One subsystem of ecHepG2_batch (ecModels, ecHepG2), a genome-scale metabolic model of Homo sapiens: 65 reactions and 11 genes.

1. (arm)
   malonyl-CoA + palmitoyl-CoA → pmet_HMR_2190  (cytosol)
   Genes: ELOVL5 or ELOVL1 or ELOVL7 or ELOVL6 or ELOVL2

2. (No1)
   0.00010288 prot_Q9NYP7 [extracellular] + pmet_HMR_2190 [cytosol] → 3-oxooctadecanoyl-CoA [cytosol] + CO2 [cytosol] + CoA [cytosol]
   Genes: ELOVL5

3. (No1)
   3-oxooctadecanoyl-CoA [cytosol] + H+ [cytosol] + NADPH [cytosol] + 4.7893e-05 prot_Q53GQ0 [extracellular] → 3-hydroxyoctadecanoyl-CoA [cytosol] + NADP+ [cytosol]
   Genes: HSD17B12

4. (arm)
   3-hydroxyoctadecanoyl-CoA → pmet_HMR_2193  (cytosol)
   Genes: HACD3 or HIGD2A or HACD1 or HACD2

5. (No1)
   6.6138e-11 prot_Q9P035 [extracellular] + pmet_HMR_2193 [cytosol] → (2E)-octadecenoyl-CoA [cytosol] + H2O [cytosol]
   Genes: HACD3

6. (No1)
   (2E)-octadecenoyl-CoA [cytosol] + H+ [cytosol] + NADPH [cytosol] + 0.0016244 prot_Q9NZ01 [extracellular] → NADP+ [cytosol] + stearoyl-CoA [cytosol]
   Genes: TECR

7. (arm)
   malonyl-CoA + stearoyl-CoA → pmet_HMR_2201  (cytosol)
   Genes: ELOVL5 or ELOVL1 or ELOVL7 or ELOVL6 or ELOVL2

8. (No1)
   0.00010288 prot_Q9NYP7 [extracellular] + pmet_HMR_2201 [cytosol] → 3-oxoeicosanoyl-CoA [cytosol] + CO2 [cytosol] + CoA [cytosol]
   Genes: ELOVL5

9. (No1)
   3-oxoeicosanoyl-CoA [cytosol] + H+ [cytosol] + NADPH [cytosol] + 4.7893e-05 prot_Q53GQ0 [extracellular] → 3-hydroxyeicosanoyl-CoA [cytosol] + NADP+ [cytosol]
   Genes: HSD17B12

10. (arm)
   3-hydroxyeicosanoyl-CoA → pmet_HMR_2203  (cytosol)
   Genes: HACD3 or HIGD2A or HACD1 or HACD2

11. (No1)
   6.6138e-11 prot_Q9P035 [extracellular] + pmet_HMR_2203 [cytosol] → (2E)-eicosenoyl-CoA [cytosol] + H2O [cytosol]
   Genes: HACD3

12. (No1)
   (2E)-eicosenoyl-CoA [cytosol] + H+ [cytosol] + NADPH [cytosol] + 0.0016244 prot_Q9NZ01 [extracellular] → eicosanoyl-CoA [cytosol] + NADP+ [cytosol]
   Genes: TECR

13. (arm)
   eicosanoyl-CoA + malonyl-CoA → pmet_HMR_2205  (cytosol)
   Genes: ELOVL5 or ELOVL1 or ELOVL7 or ELOVL6 or ELOVL2

14. (No1)
   0.00010288 prot_Q9NYP7 [extracellular] + pmet_HMR_2205 [cytosol] → 3-oxodocosanoyl-CoA [cytosol] + CO2 [cytosol] + CoA [cytosol]
   Genes: ELOVL5

15. (No1)
   3-oxodocosanoyl-CoA [cytosol] + H+ [cytosol] + NADPH [cytosol] + 4.7893e-05 prot_Q53GQ0 [extracellular] → 3-hydroxydocosanoyl-CoA [cytosol] + NADP+ [cytosol]
   Genes: HSD17B12

16. (arm)
   3-hydroxydocosanoyl-CoA → pmet_HMR_2209  (cytosol)
   Genes: HACD3 or HIGD2A or HACD1 or HACD2

17. (No1)
   6.6138e-11 prot_Q9P035 [extracellular] + pmet_HMR_2209 [cytosol] → (2E)-docosenoyl-CoA [cytosol] + H2O [cytosol]
   Genes: HACD3

18. (No1)
   (2E)-docosenoyl-CoA [cytosol] + H+ [cytosol] + NADPH [cytosol] + 0.0016244 prot_Q9NZ01 [extracellular] → docosanoyl-CoA [cytosol] + NADP+ [cytosol]
   Genes: TECR

19. (arm)
   docosanoyl-CoA + malonyl-CoA → pmet_HMR_2211  (cytosol)
   Genes: ELOVL5 or ELOVL1 or ELOVL7 or ELOVL6 or ELOVL2

20. (No1)
   0.00010288 prot_Q9NYP7 [extracellular] + pmet_HMR_2211 [cytosol] → 3-oxotetracosanoyl-CoA [cytosol] + CO2 [cytosol] + CoA [cytosol]
   Genes: ELOVL5

21. (No1)
   3-oxotetracosanoyl-CoA [cytosol] + H+ [cytosol] + NADPH [cytosol] + 4.7893e-05 prot_Q53GQ0 [extracellular] → 3-hydroxytetracosanoyl-CoA [cytosol] + NADP+ [cytosol]
   Genes: HSD17B12

22. (arm)
   3-hydroxytetracosanoyl-CoA → pmet_HMR_2213  (cytosol)
   Genes: HACD3 or HIGD2A or HACD1 or HACD2

23. (No1)
   6.6138e-11 prot_Q9P035 [extracellular] + pmet_HMR_2213 [cytosol] → (2E)-tetracosenoyl-CoA [cytosol] + H2O [cytosol]
   Genes: HACD3

24. (No1)
   (2E)-tetracosenoyl-CoA [cytosol] + H+ [cytosol] + NADPH [cytosol] + 0.0016244 prot_Q9NZ01 [extracellular] → NADP+ [cytosol] + tetracosanoyl-CoA [cytosol]
   Genes: TECR

25. (arm)
   malonyl-CoA + tetracosanoyl-CoA → pmet_HMR_2215  (cytosol)
   Genes: ELOVL5 or ELOVL1 or ELOVL7 or ELOVL6 or ELOVL2

26. (No1)
   0.00010288 prot_Q9NYP7 [extracellular] + pmet_HMR_2215 [cytosol] → 3-oxohexacosanoyl-CoA [cytosol] + CO2 [cytosol] + CoA [cytosol]
   Genes: ELOVL5

27. (No1)
   3-oxohexacosanoyl-CoA [cytosol] + H+ [cytosol] + NADPH [cytosol] + 4.7893e-05 prot_Q53GQ0 [extracellular] → 3-hydroxyhexacosanoyl-CoA [cytosol] + NADP+ [cytosol]
   Genes: HSD17B12

28. (arm)
   3-hydroxyhexacosanoyl-CoA → pmet_HMR_2218  (cytosol)
   Genes: HACD3 or HIGD2A or HACD1 or HACD2

29. (No1)
   6.6138e-11 prot_Q9P035 [extracellular] + pmet_HMR_2218 [cytosol] → (2E)-hexacosenoyl-CoA [cytosol] + H2O [cytosol]
   Genes: HACD3

30. (No1)
   (2E)-hexacosenoyl-CoA [cytosol] + H+ [cytosol] + NADPH [cytosol] + 0.0016244 prot_Q9NZ01 [extracellular] → hexacosanoyl-CoA [cytosol] + NADP+ [cytosol]
   Genes: TECR

31. (No2)
   6.6138e-11 prot_Q9BW72 [extracellular] + pmet_HMR_2218 [cytosol] → (2E)-hexacosenoyl-CoA [cytosol] + H2O [cytosol]
   Genes: HIGD2A

32. (No3)
   6.6138e-11 prot_B0YJ81 [extracellular] + pmet_HMR_2218 [cytosol] → (2E)-hexacosenoyl-CoA [cytosol] + H2O [cytosol]
   Genes: HACD1

33. (No4)
   6.6138e-11 prot_Q6Y1H2 [extracellular] + pmet_HMR_2218 [cytosol] → (2E)-hexacosenoyl-CoA [cytosol] + H2O [cytosol]
   Genes: HACD2

34. (No2)
   0.00010288 prot_Q9BW60 [extracellular] + pmet_HMR_2215 [cytosol] → 3-oxohexacosanoyl-CoA [cytosol] + CO2 [cytosol] + CoA [cytosol]
   Genes: ELOVL1

35. (No3)
   0.00010288 prot_A1L3X0 [extracellular] + pmet_HMR_2215 [cytosol] → 3-oxohexacosanoyl-CoA [cytosol] + CO2 [cytosol] + CoA [cytosol]
   Genes: ELOVL7

36. (No4)
   0.00010288 prot_Q9H5J4 [extracellular] + pmet_HMR_2215 [cytosol] → 3-oxohexacosanoyl-CoA [cytosol] + CO2 [cytosol] + CoA [cytosol]
   Genes: ELOVL6

37. (No5)
   0.00010288 prot_Q9NXB9 [extracellular] + pmet_HMR_2215 [cytosol] → 3-oxohexacosanoyl-CoA [cytosol] + CO2 [cytosol] + CoA [cytosol]
   Genes: ELOVL2

38. (No2)
   6.6138e-11 prot_Q9BW72 [extracellular] + pmet_HMR_2213 [cytosol] → (2E)-tetracosenoyl-CoA [cytosol] + H2O [cytosol]
   Genes: HIGD2A

39. (No3)
   6.6138e-11 prot_B0YJ81 [extracellular] + pmet_HMR_2213 [cytosol] → (2E)-tetracosenoyl-CoA [cytosol] + H2O [cytosol]
   Genes: HACD1

40. (No4)
   6.6138e-11 prot_Q6Y1H2 [extracellular] + pmet_HMR_2213 [cytosol] → (2E)-tetracosenoyl-CoA [cytosol] + H2O [cytosol]
   Genes: HACD2

41. (No2)
   0.00010288 prot_Q9BW60 [extracellular] + pmet_HMR_2211 [cytosol] → 3-oxotetracosanoyl-CoA [cytosol] + CO2 [cytosol] + CoA [cytosol]
   Genes: ELOVL1

42. (No3)
   0.00010288 prot_A1L3X0 [extracellular] + pmet_HMR_2211 [cytosol] → 3-oxotetracosanoyl-CoA [cytosol] + CO2 [cytosol] + CoA [cytosol]
   Genes: ELOVL7

43. (No4)
   0.00010288 prot_Q9H5J4 [extracellular] + pmet_HMR_2211 [cytosol] → 3-oxotetracosanoyl-CoA [cytosol] + CO2 [cytosol] + CoA [cytosol]
   Genes: ELOVL6

44. (No5)
   0.00010288 prot_Q9NXB9 [extracellular] + pmet_HMR_2211 [cytosol] → 3-oxotetracosanoyl-CoA [cytosol] + CO2 [cytosol] + CoA [cytosol]
   Genes: ELOVL2

45. (No2)
   6.6138e-11 prot_Q9BW72 [extracellular] + pmet_HMR_2209 [cytosol] → (2E)-docosenoyl-CoA [cytosol] + H2O [cytosol]
   Genes: HIGD2A

46. (No3)
   6.6138e-11 prot_B0YJ81 [extracellular] + pmet_HMR_2209 [cytosol] → (2E)-docosenoyl-CoA [cytosol] + H2O [cytosol]
   Genes: HACD1

47. (No4)
   6.6138e-11 prot_Q6Y1H2 [extracellular] + pmet_HMR_2209 [cytosol] → (2E)-docosenoyl-CoA [cytosol] + H2O [cytosol]
   Genes: HACD2

48. (No2)
   0.00010288 prot_Q9BW60 [extracellular] + pmet_HMR_2205 [cytosol] → 3-oxodocosanoyl-CoA [cytosol] + CO2 [cytosol] + CoA [cytosol]
   Genes: ELOVL1

49. (No3)
   0.00010288 prot_A1L3X0 [extracellular] + pmet_HMR_2205 [cytosol] → 3-oxodocosanoyl-CoA [cytosol] + CO2 [cytosol] + CoA [cytosol]
   Genes: ELOVL7

50. (No4)
   0.00010288 prot_Q9H5J4 [extracellular] + pmet_HMR_2205 [cytosol] → 3-oxodocosanoyl-CoA [cytosol] + CO2 [cytosol] + CoA [cytosol]
   Genes: ELOVL6

51. (No5)
   0.00010288 prot_Q9NXB9 [extracellular] + pmet_HMR_2205 [cytosol] → 3-oxodocosanoyl-CoA [cytosol] + CO2 [cytosol] + CoA [cytosol]
   Genes: ELOVL2

52. (No2)
   6.6138e-11 prot_Q9BW72 [extracellular] + pmet_HMR_2203 [cytosol] → (2E)-eicosenoyl-CoA [cytosol] + H2O [cytosol]
   Genes: HIGD2A

53. (No3)
   6.6138e-11 prot_B0YJ81 [extracellular] + pmet_HMR_2203 [cytosol] → (2E)-eicosenoyl-CoA [cytosol] + H2O [cytosol]
   Genes: HACD1

54. (No4)
   6.6138e-11 prot_Q6Y1H2 [extracellular] + pmet_HMR_2203 [cytosol] → (2E)-eicosenoyl-CoA [cytosol] + H2O [cytosol]
   Genes: HACD2

55. (No2)
   0.00010288 prot_Q9BW60 [extracellular] + pmet_HMR_2201 [cytosol] → 3-oxoeicosanoyl-CoA [cytosol] + CO2 [cytosol] + CoA [cytosol]
   Genes: ELOVL1

56. (No3)
   0.00010288 prot_A1L3X0 [extracellular] + pmet_HMR_2201 [cytosol] → 3-oxoeicosanoyl-CoA [cytosol] + CO2 [cytosol] + CoA [cytosol]
   Genes: ELOVL7

57. (No4)
   0.00010288 prot_Q9H5J4 [extracellular] + pmet_HMR_2201 [cytosol] → 3-oxoeicosanoyl-CoA [cytosol] + CO2 [cytosol] + CoA [cytosol]
   Genes: ELOVL6

58. (No5)
   0.00010288 prot_Q9NXB9 [extracellular] + pmet_HMR_2201 [cytosol] → 3-oxoeicosanoyl-CoA [cytosol] + CO2 [cytosol] + CoA [cytosol]
   Genes: ELOVL2

59. (No2)
   6.6138e-11 prot_Q9BW72 [extracellular] + pmet_HMR_2193 [cytosol] → (2E)-octadecenoyl-CoA [cytosol] + H2O [cytosol]
   Genes: HIGD2A

60. (No3)
   6.6138e-11 prot_B0YJ81 [extracellular] + pmet_HMR_2193 [cytosol] → (2E)-octadecenoyl-CoA [cytosol] + H2O [cytosol]
   Genes: HACD1

61. (No4)
   6.6138e-11 prot_Q6Y1H2 [extracellular] + pmet_HMR_2193 [cytosol] → (2E)-octadecenoyl-CoA [cytosol] + H2O [cytosol]
   Genes: HACD2

62. (No2)
   0.00010288 prot_Q9BW60 [extracellular] + pmet_HMR_2190 [cytosol] → 3-oxooctadecanoyl-CoA [cytosol] + CO2 [cytosol] + CoA [cytosol]
   Genes: ELOVL1

63. (No3)
   0.00010288 prot_A1L3X0 [extracellular] + pmet_HMR_2190 [cytosol] → 3-oxooctadecanoyl-CoA [cytosol] + CO2 [cytosol] + CoA [cytosol]
   Genes: ELOVL7

64. (No4)
   0.00010288 prot_Q9H5J4 [extracellular] + pmet_HMR_2190 [cytosol] → 3-oxooctadecanoyl-CoA [cytosol] + CO2 [cytosol] + CoA [cytosol]
   Genes: ELOVL6

65. (No5)
   0.00010288 prot_Q9NXB9 [extracellular] + pmet_HMR_2190 [cytosol] → 3-oxooctadecanoyl-CoA [cytosol] + CO2 [cytosol] + CoA [cytosol]
   Genes: ELOVL2

Subsystem: Fatty acid elongation (even-chain)